EMBL GEMs Meiothermus cerbereus DSM 11376: Citric Acid Cycle
Organism: Meiothermus cerbereus DSM 11376
11 reactions and 14 genes.
The model file names no subsystems; reactions are grouped by the subsystem or pathway that their identifiers have in BiGG, VMH, KEGG or MetaCyc, so a group may be only a fragment of its pathway.

reaction | equation | compartment | EC | gene rule | PMID
AKGDb: Oxoglutarate dehydrogenase (dihydrolipoamide S-succinyltransferase) | Coenzyme A + S Succinyldihydrolipoamide -> Succinyl-CoA + Dihydrolipoamide | cytosol | 2.3.1.61 | WP_027876581.1 | -
SUCOAS: Succinyl-CoA synthetase (ADP-forming) | ATP + Coenzyme A + Succinate <-> ADP + Phosphate + Succinyl-CoA | cytosol | 6.2.1.5 | WP_027877423.1 and WP_027877424.1 | -
FRD2: Fumarate reductase | Fumarate + Menaquinol 8 -> Menaquinone 8 + Succinate | cytosol | - | - | -
FUM: Fumarase | Fumarate + H2O <-> L-Malate | cytosol | 4.2.1.2 | WP_027876535.1 | -
MDH: Malate dehydrogenase | L-Malate + Nicotinamide adenine dinucleotide <-> H+ + Nicotinamide adenine dinucleotide - reduced + Oxaloacetate | cytosol | 1.1.1.37 | WP_027876228.1 or WP_027877973.1 | -
CS: Citrate synthase | Acetyl-CoA + H2O + Oxaloacetate -> Citrate + Coenzyme A + H+ | cytosol | 2.3.3.3 | WP_027878340.1 | -
ACONT: Aconitase | Citrate <-> Isocitrate | cytosol | 4.2.1.3 | WP_027877817.1 or (WP_027877944.1 and WP_027877945.1) | -
ACONTb: Aconitase (half-reaction B, Isocitrate hydro-lyase) | Cis-Aconitate + H2O <-> Isocitrate | cytosol | 4.2.1.3 | WP_027877817.1 | -
ICDHyr: Isocitrate dehydrogenase (NADP) | Isocitrate + Nicotinamide adenine dinucleotide phosphate <-> 2-Oxoglutarate + CO2 + Nicotinamide adenine dinucleotide phosphate - reduced | cytosol | 1.1.1.42 | WP_027878430.1 | -
AKGDH: 2-Oxogluterate dehydrogenase | 2-Oxoglutarate + Coenzyme A + Nicotinamide adenine dinucleotide -> CO2 + Nicotinamide adenine dinucleotide - reduced + Succinyl-CoA | cytosol | 2.3.1.61 | (WP_027876180.1 and WP_027876581.1 and WP_027876582.1) or (WP_027876580.1 and WP_027876581.1 and WP_027876582.1) | -
ACONTa: Aconitase (half-reaction A, Citrate hydro-lyase) | Citrate <-> Cis-Aconitate + H2O | cytosol | 4.2.1.3 | WP_027877817.1 | -

Genes: WP_027877817.1, WP_027877944.1, WP_027877945.1, WP_027876581.1, WP_027876180.1, WP_027876582.1, WP_027876580.1, WP_027878340.1, WP_027876535.1, WP_027878430.1, WP_027876228.1, WP_027877973.1, WP_027877423.1, WP_027877424.1